A KEGG organism pathway
Organism: Pseudobdellovibrio exovorus (Prokaryotes > Bacteria > Bdellovibrionota > Pseudobdellovibrio)
The steps and any description are KEGG's general ones. This genome's genes are matched to them by orthology.
Only part of this genome's gene assignments is listed here.

## Interactions and regulation (reference wiring, genes placed by orthology)
  Key: -> activation, -| inhibition, => induced expression, =| repressed expression, --- binding, -+- dissociation, ..> indirect effect, -/- lost interaction, ... state change.
  Orthophosphate is linked to A11Q_813 [phoR] (relation type not given)
  Potassium cation -> A11Q_658 [kdpD]
  A11Q_658 [kdpD] -> A11Q_659 [kdpE] (phosphorylation)
  A11Q_659 [kdpE] => A11Q_655 [kdpA]; A11Q_656 [kdpB]; A11Q_657 [kdpC]
  Nitrogen is linked to A11Q_1931 [ntrY] (relation type not given)
  A11Q_1931 [ntrY] -> A11Q_1930 [ntrX] (phosphorylation)
  A11Q_925 [atoC] => A11Q_1274 [ACAT]/A11Q_2327 [ACAT]
  A11Q_932 [pilS] -> the complex of A11Q_933 [pilR] + A11Q_737 [rpoN] (phosphorylation)
  the complex of A11Q_933 [pilR] + A11Q_737 [rpoN] => A11Q_1638 [pilA]
  A11Q_1203 [mcp] -> A11Q_1211 [cheB]/A11Q_308 [cheB] (phosphorylation)
  A11Q_1211 [cheB]/A11Q_308 [cheB] -| A11Q_1203 [mcp] (demethylation)
  A11Q_306 [cheR] -> A11Q_1203 [mcp] (methylation)
  A11Q_652 [regB] -> A11Q_651 [regA] (phosphorylation)
  A11Q_651 [regA] => A11Q_1223 [ccoNO]; A11Q_1224 [ccoQ]; A11Q_1225 [ccoP]
  A11Q_569 [flgM] -| A11Q_617 [fliA]

## Genes
  A11Q_1225: cytochrome c oxidase cbb3-type subunit III [K00406]
  A11Q_1224: cytochrome c oxidase cbb3-type subunit IV [K00407]
  A11Q_306: chemotaxis protein methyltransferase CheR [K00575; EC 2.1.1.80]
  A11Q_1274: acetyl-CoA acetyltransferase [K00626; EC 2.3.1.9]
  A11Q_2327: hypothetical protein [K00626; EC 2.3.1.9]
  A11Q_655: potassium-transporting ATPase potassium-binding subunit [K01546]
  A11Q_656: potassium-transporting ATPase ATP-binding subunit [K01547; EC 7.2.2.6]
  A11Q_657: potassium-transporting ATPase KdpC subunit [K01548]
  A11Q_1691: hypothetical protein [K01915; EC 6.3.1.2]
  A11Q_1760: phosphate transport system substrate-binding protein [K02040]
  A11Q_1412: heme a synthase [K02259; EC 1.17.99.9]
  A11Q_2371: pilus assembly protein CpaB [K02279]
  A11Q_1: chromosomal replication initiator protein [K02313]
  A11Q_569: negative regulator of flagellin synthesis FlgM [K02398]
  A11Q_617: RNA polymerase sigma factor FliA [K02405]
  A11Q_1936: flagellin [K02406]
  A11Q_1161: two-component system, response regulator, stage 0 sporulation protein F [K02490]
  A11Q_2046: chemotaxis protein MotA [K02556]
  A11Q_1638: type IV pilus assembly protein PilA [K02650]
  A11Q_2366: hypothetical protein [K02651]
  A11Q_933: two-component system, NtrC family, response regulator PilR [K02667]
  A11Q_932: two-component system, NtrC family, sensor histidine kinase PilS [K02668; EC 2.7.13.3]
  A11Q_737: RNA polymerase sigma-54 factor [K03092]
  A11Q_1203: hypothetical protein [K03406]
  A11Q_1211: cheB, glutamate methylesterase [K03412; EC 3.1.1.61, 3.5.1.44]
  A11Q_308: hypothetical protein [K03412; EC 3.1.1.61, 3.5.1.44]
  A11Q_574: carbon storage regulator [K03563]
  A11Q_880: serine protease Do [K04771; EC 3.4.21.107]
  A11Q_1964: fimbrial chaperone protein [K07346]
  A11Q_1963: outer membrane usher protein [K07347]
  A11Q_813: two-component system, OmpR family, phosphate regulon sensor histidine kinase PhoR [K07636; EC 2.7.13.3]
  A11Q_658: two-component system, OmpR family, sensor histidine kinase KdpD [K07646; EC 2.7.13.3]
  A11Q_659: two-component system, OmpR family, KDP operon response regulator KdpE [K07667]
  A11Q_925: two-component system, NtrC family, response regulator AtoC [K07714]
  A11Q_2226: two-component system, OmpR family, aerobic respiration control protein ArcA [K07773]
  A11Q_1162: hypothetical protein [K10914]
  A11Q_2374: tight adherence protein B [K12510]
  A11Q_530: tight adherence protein C [K12511]
  A11Q_1931: two-component system, NtrC family, nitrogen regulation sensor histidine kinase NtrY [K13598; EC 2.7.13.3]
  A11Q_1930: two-component system, NtrC family, nitrogen regulation response regulator NtrX [K13599]
  A11Q_652: two-component system, sensor histidine kinase RegB [K15011; EC 2.7.13.3]
  A11Q_651: two-component system, response regulator RegA [K15012]
  A11Q_1223: cytochrome c oxidase cbb3-type subunit I/II [K15862; EC 7.1.1.9]
  A11Q_2051: extracellular factor (EF) 3-hydroxypalmitic acid methyl ester biosynthesis protein [K19620]
  A11Q_154: two-component system, NtrC family, response regulator HupR/HoxA [K19641]
  A11Q_1598: low molecular weight protein-tyrosine phosphatase [K25307; EC 3.1.3.48]

The pathway described above: Two-component system - Pseudobdellovibrio exovorus
KEGG pathway bex02020
Class: Environmental Information Processing > Signal transduction

Two-component signal transduction systems enable bacteria to sense, respond, and adapt to changes in their environment or in their intracellular state. Each two-component system consists of a sensor protein-histidine kinase (HK) and a response regulator (RR). In the prototypical two-component pathway, the sensor HK phosphorylates its own conserved His residue in response to a signal(s) in the environment. Subsequently, the phosphoryl group of HK is transferred onto a specific Asp residue on the RR. The activated RR can then effect changes in cellular physiology, often by regulating gene expression. Two-component pathways thus often enable cells to sense and respond to stimuli by inducing changes in transcription.
